Carnitine biosynthesis in Ictidomys tridecemlineatus

Class: Amine and polyamine biosynthesis. Proteins placed by automatic annotation (unreviewed entries).

Member: gamma-butyrobetaine dioxygenase (EC 1.14.11.1). Genes: BBOX1 (I3MP16)
  4-(trimethylamino)butanoate + 2-oxoglutarate + O2 = carnitine + succinate + CO2 [RHEA:24028]
